arsenic detoxification (mammals) in Schizocladia ischiensis
Subsystem of phaeogem Schizocladia ischiensis, a genome-scale metabolic model of Schizocladia ischiensis. It holds 5 reactions.

reaction | equation | compartment | EC | gene rule | PMID
S-adenosyl-L-methionine:methylarsonite As-methyltransferase | 2 dimethylarsinous acid + dioxygen → 2 cacodylate + 2 H+ | cytosol | - | - | -
RXN-21019 | arsenous acid + 3 glutathione → arsenic triglutathione + 3 H2O | cytosol | - | - | -
RXN-22323 | methylarsonous acid + 2 glutathione → monomethylarsino-diglutathione + 2 H2O | cytosol | - | - | -
RXN-22324 | dimethylarsinous acid + glutathione → dimethylarsino-glutathione + H2O | cytosol | - | - | -
RXN-22337 | 2 methylarsonous acid + dioxygen → 2 methylarsonate + 2 H+ | cytosol | - | - | -